A KEGG organism pathway
Organism: Methylophaga marina (Prokaryotes > Bacteria > other Gammaproteobacteria > Methylophaga)
The steps and any description are KEGG's general ones. This genome's genes are matched to them by orthology.

Reaction sequence 1 (genes listed for only part of it):
1. D-Ribulose 5-phosphate + Formaldehyde <=> D-arabino-Hex-3-ulose 6-phosphate (R05338, EC 4.1.2.43). Catalysed by 3-hexulose-6-phosphate synthase: hxlA_1 (GCM100_18860), hxlA_2 (GCM100_18890).
2. D-arabino-Hex-3-ulose 6-phosphate <=> D-Fructose 6-phosphate (R05339, EC 5.3.1.27). Catalysed by 6-phospho-3-hexuloisomerase: GCM100_18850.
3. D-Fructose 6-phosphate => D-Fructose 1,6-bisphosphate. Reaction R00756. No gene is listed for this step.
4. D-Fructose 1,6-bisphosphate <=> D-Glyceraldehyde 3-phosphate. D-Fructose 1,6-bisphosphate <=> Glycerone phosphate + D-Glyceraldehyde 3-phosphate (R01068, EC 4.1.2.13). Catalysed by fructose-bisphosphate aldolase, class II: fba (GCM100_12550).

Reaction sequence 2 (genes listed for only part of it):
1. 3-Phospho-D-glycerate => 3-Phosphonooxypyruvate. Reaction R01513. No gene is listed for this step.
2. 3-Phosphonooxypyruvate => O-Phospho-L-serine. O-Phospho-L-serine + 2-Oxoglutarate <=> 3-Phosphonooxypyruvate + L-Glutamate (R04173, EC 2.6.1.52). Catalysed by phosphoserine aminotransferase: GCM100_28440.
3. O-Phospho-L-serine => L-Serine. O-Phospho-L-serine + H2O <=> L-Serine + Orthophosphate (R00582, EC 3.1.3.3). Catalysed by phosphoserine phosphatase: GCM100_26820.

Further reactions:
Glycine => L-Serine. 5,10-Methylenetetrahydrofolate + Glycine + H2O <=> Tetrahydrofolate + L-Serine (R00945, EC 2.1.2.1). Catalysed by glycine hydroxymethyltransferase: GCM100_26490.
2-Phospho-D-glycerate <=> Phosphoenolpyruvate. 2-Phospho-D-glycerate <=> Phosphoenolpyruvate + H2O (R00658, EC 4.2.1.11). Catalysed by enolase 1/2/3: eno (GCM100_04270).
Phosphoenolpyruvate => Oxaloacetate. Orthophosphate + Oxaloacetate <=> H2O + Phosphoenolpyruvate + CO2 (R00345, EC 4.1.1.31). Catalysed by phosphoenolpyruvate carboxylase: ppc (GCM100_23060).
CO2 => Formylmethanofuran. Formylmethanofuran + 2 Oxidized ferredoxin + H2O <=> Methanofuran + 2 Reduced ferredoxin + CO2 + 2 H+ (R03015, EC 1.2.7.12). Catalysed by formylmethanofuran dehydrogenase subunit A: fwdA (GCM100_14920), GCM100_27670; formylmethanofuran dehydrogenase subunit B: GCM100_14910; formylmethanofuran dehydrogenase subunit C: GCM100_14940.
Formylmethanofuran => 5-Formyl-5,6,7,8-tetrahydromethanopterin. Formylmethanofuran + 5,6,7,8-Tetrahydromethanopterin <=> Methanofuran + 5-Formyl-5,6,7,8-tetrahydromethanopterin (R03390, EC 2.3.1.101). Catalysed by formylmethanofuran--tetrahydromethanopterin N-formyltransferase: ffsA (GCM100_14930).
5-Formyl-5,6,7,8-tetrahydromethanopterin <=> 5,10-Methenyltetrahydromethanopterin. 5,10-Methenyltetrahydromethanopterin + H2O <=> 5-Formyl-5,6,7,8-tetrahydromethanopterin + H+ (R03464, EC 3.5.4.27). Catalysed by methenyltetrahydromethanopterin cyclohydrolase: mch (GCM100_17930).
Acetate <=> Acetyl phosphate. ATP + Acetate <=> ADP + Acetyl phosphate (R00315, EC 2.7.2.1). Catalysed by acetate kinase: ackA (GCM100_02060).
Acetate <=> Acetyl-CoA. ATP + Acetate + CoA <=> AMP + Diphosphate + Acetyl-CoA (R00235, EC 6.2.1.1). Catalysed by acetyl-CoA synthetase: GCM100_02660.
D-Glyceraldehyde 3-phosphate => (5-Formylfuran-3-yl)methyl phosphate. (5-Formylfuran-3-yl)methyl phosphate + Orthophosphate + 2 H2O <=> 2 D-Glyceraldehyde 3-phosphate (R10935, EC 4.2.3.153). Catalysed by (5-formylfuran-3-yl)methyl phosphate synthase: GCM100_14570.
Tyramine => gamma-Glutamyltyramine. ATP + Tyramine + L-Glutamate <=> ADP + Orthophosphate + gamma-Glutamyltyramine (R10902, EC 6.3.4.24). Catalysed by tyramine---L-glutamate ligase: GCM100_17880.
D-Fructose 1,6-bisphosphate => D-Fructose 6-phosphate. D-Fructose 1,6-bisphosphate + H2O <=> D-Fructose 6-phosphate + Orthophosphate (R00762, EC 3.1.3.11). Catalysed by fructose-1,6-bisphosphatase I: fbp (GCM100_14950).
Methanol => Formaldehyde. Methanol + 2 Ferricytochrome cL <=> Formaldehyde + 2 Ferrocytochrome cL + 2 H+ (R01146, EC 1.1.2.10, 1.1.2.7). Catalysed by methanol dehydrogenase (cytochrome c) subunit 1: GCM100_12890; methanol dehydrogenase (cytochrome c) subunit 2: GCM100_12930; lanthanide-dependent methanol dehydrogenase: GCM100_12020, GCM100_19500, GCM100_21160, mxaF' (GCM100_21170), GCM100_21180.
L-Serine => 5,10-Methylenetetrahydromethanopterin. L-Serine + 5,6,7,8-Tetrahydromethanopterin <=> 5,10-Methylenetetrahydromethanopterin + Glycine + H2O (R09099, EC 2.1.2.1). Catalysed by glycine hydroxymethyltransferase: GCM100_26490.
5,10-Methylenetetrahydromethanopterin => 5,10-Methenyltetrahydromethanopterin. 5,10-Methylenetetrahydromethanopterin + NADP+ <=> 5,10-Methenyltetrahydromethanopterin + NADPH (R08059, EC 1.5.1.-). Catalysed by methylenetetrahydrofolate/methylenetetrahydromethanopterin dehydrogenase (NADP+): mtdA (GCM100_12060); methylene-tetrahydromethanopterin dehydrogenase: GCM100_12080.
2-Phospho-D-glycerate <=> 3-Phospho-D-glycerate (R01518, EC 5.4.2.11). Catalysed by 2,3-bisphosphoglycerate-dependent phosphoglycerate mutase: GCM100_13660.
Formate => CO2. Formate + NAD+ <=> H+ + CO2 + NADH (R00519, EC 1.17.1.9). Catalysed by formate dehydrogenase major subunit: fdsA (GCM100_05580); formate dehydrogenase iron-sulfur subunit: fdsB (GCM100_05590); formate dehydrogenase subunit delta: GCM100_05560; formate dehydrogenase subunit gamma: fdsG (GCM100_05600).
Formylmethanofuran => Formate. Formylmethanofuran + H2O <=> Formate + Methanofuran (R08060, EC 1.2.7.12). Catalysed by formylmethanofuran dehydrogenase subunit A: fwdA, GCM100_27670; formylmethanofuran dehydrogenase subunit B: GCM100_14910; formylmethanofuran dehydrogenase subunit C: GCM100_14940.
Pyruvate => Phosphoenolpyruvate. ATP + Pyruvate + H2O <=> AMP + Phosphoenolpyruvate + Orthophosphate (R00199, EC 2.7.9.2). Catalysed by pyruvate, water dikinase: ppsA (GCM100_04860).
Methylamine => Formaldehyde. Methylamine + H2O + 2 Amicyanin <=> Formaldehyde + Ammonia + 2 Reduced amicyanin + 2 H+ (R00606, EC 1.4.9.1). Catalysed by methylamine dehydrogenase light chain: GCM100_19830; methylamine dehydrogenase heavy chain: GCM100_19860.
5,6,7,8-Tetrahydromethanopterin + Formaldehyde => 5,10-Methylenetetrahydromethanopterin. 5,6,7,8-Tetrahydromethanopterin + Formaldehyde <=> 5,10-Methylenetetrahydromethanopterin + H2O (R08058, EC 4.2.1.147). Catalysed by 5,6,7,8-tetrahydromethanopterin hydro-lyase: GCM100_01750, GCM100_17900, fae (GCM100_30040).
Methylamine => N-Methyl-L-glutamate. Methylamine + L-Glutamate <=> Ammonia + N-Methyl-L-glutamate (R01586, EC 2.1.1.21). Catalysed by methylamine---glutamate N-methyltransferase subunit A: GCM100_22030; methylamine---glutamate N-methyltransferase subunit B: GCM100_22040; methylamine---glutamate N-methyltransferase subunit C: GCM100_22050.
Trimethylamine => Trimethylamine N-oxide. Trimethylamine + NADPH + H+ + Oxygen <=> Trimethylamine N-oxide + NADP+ + H2O (R05623, EC 1.14.13.148). Catalysed by trimethylamine monooxygenase: GCM100_16730.

Other genes on the map:
GCM100_12910: hypothetical protein [K16254]
GCM100_12920: hypothetical protein [K16255]
GCM100_04430: hypothetical protein [K16256]
GCM100_12960: hypothetical protein [K16256]
GCM100_04380: hypothetical protein [K16257]
GCM100_04420: hypothetical protein [K16257]
GCM100_12970: hypothetical protein [K16257]
GCM100_04410: hypothetical protein [K16258]
GCM100_12980: hypothetical protein [K16258]
GCM100_04400: hypothetical protein [K16259]
GCM100_13000: hypothetical protein [K16259]
GCM100_12850: polyketide cyclase [K16260]

Name of this pathway: Methane metabolism - Methylophaga marina
KEGG pathway mmaf00680
Class: Metabolism > Energy metabolism
